Organism: Halogeometricum pallidum JCM 14848. Proteins placed by automatic annotation (unreviewed entries).

Sub-pathway: D-ribose 5-phosphate from D-ribulose 5-phosphate (non-oxidative stage)
Step 1 of 1: ribose-5-phosphate isomerase (EC 5.3.1.6). Genes: rpiA (C474_11151, M0D6E0)
  aldehydo-D-ribose 5-phosphate = D-ribulose 5-phosphate [RHEA:14657]

Sub-pathway: D-ribulose 5-phosphate from D-glucose 6-phosphate (oxidative stage)
Step 1 of 3: glucose-6-phosphate dehydrogenase [NAD(P)(+)] (EC 1.1.1.363). Genes: C474_12546 (M0D6S8)
  D-glucose 6-phosphate + NAD(+) = 6-phospho-D-glucono-1,5-lactone + NADH + H(+) [RHEA:38215]

Not placed at a step:
Member: phosphogluconate dehydrogenase (NAD(+)-dependent, decarboxylating) (EC 1.1.1.343). Genes: C474_03240 (M0DEM4)
  6-phospho-D-gluconate + NAD(+) = D-ribulose 5-phosphate + CO2 + NADH [RHEA:33023]

Pathway: pentose phosphate pathway (carbohydrate degradation) in Halogeometricum pallidum JCM 14848.
